Motor proteins - Drosophila virilis
KEGG pathway dvi04814
Organism: Drosophila virilis (Eukaryotes > Animals > Insects > Diptera)
The steps and any description are KEGG's general ones. This genome's genes are matched to them by orthology.
Class: Cellular Processes > Cell motility

## Genes
- Dhc64C (6636551): dynein heavy chain, cytoplasmic isoform X7 [K10413]
- btv (6628396): cytoplasmic dynein 2 heavy chain 1 [K10414]
- 6634422: cytoplasmic dynein 1 intermediate chain isoform X1 [K10415]
- Dlic (6631801): cytoplasmic dynein 1 light intermediate chain 1 isoform X2 [K10416]
- 6634385: cytoplasmic dynein 2 light intermediate chain 1 [K10417]
- 6627620: dynein light chain 1, cytoplasmic [K10418]
- 6627621: dynein light chain 1, cytoplasmic [K10418]
- 6625172: dynein light chain roadblock-type 2 [K10419]
- robl (6625853): dynein light chain roadblock-type 2 [K10419]
- robl22E (6628868): dynein light chain roadblock-type 2 [K10419]
- 6631128: dynein light chain roadblock-type 1 [K10419]
- Dlc90F (6632913): dynein light chain Tctex-type [K10420]
- kl-5 (26531779): dynein beta chain, ciliary [K10408]
- Dhc36C (6628217): dynein axonemal heavy chain 7 isoform X1 [K10408]
- 6629782: dynein beta chain, ciliary [K10408]
- Dhc93AB (6632650): dynein beta chain, ciliary isoform X1 [K10408]
- Dhc1 (6632840): dynein axonemal heavy chain 5 isoform X3 [K10408]
- Dhc16F (6633600): dynein axonemal heavy chain 6 [K10408]
- Dhc98D (6634866): dynein axonemal heavy chain 10 [K10408]
- Dnah3 (6636556): dynein axonemal heavy chain 3 [K10408]
- Dhc62B (6636852): dynein axonemal heavy chain 7 [K10408]
- 6626174: dynein intermediate chain 2, ciliary [K10409]
- Dnai2 (6623554): dynein axonemal intermediate chain 2 isoform X1 [K11143]
- 6634467: dynein intermediate chain 3, ciliary [K11143]
- mmm (6623059): dynein axonemal intermediate chain 3 [K24722]
- Dic61B (6622597): dynein axonemal intermediate chain 4 isoform X2 [K24723]
- 6624312: dynein axonemal intermediate chain 4 [K24723]
- Dnali1 (6629634): putative inner dynein arm light chain, axonemal [K10410]
- ODA-Dnal1 (6626120): dynein axonemal light chain 1 isoform X1 [K10411]
- 6634260: dynein axonemal light chain 1 [K10411]
- 6626916: dynein axonemal light chain 4 [K10412]
- DCTN1-p150 (6623317): dynactin subunit 1 [K04648]
- DCTN2-p50 (6626437): dynactin subunit 2 [K10424]
- DCTN3-p24 (6627139): uncharacterized protein DCTN3-p24 [K10425]
- DCTN4-p62 (6625947): dynactin subunit 4 [K10426]
- DCTN5-p25 (6628660): dynactin subunit 5 [K10427]
- DCTN6-p27 (6634257): dynactin subunit 6 [K10428]
- Arp1 (6630423): actin-related protein 1 [K16575]
- Arp10 (6634776): actin-related protein 10 [K16576]
- cpa (6627171): F-actin-capping protein subunit alpha [K10364]
- cpb (6627678): F-actin-capping protein subunit beta [K10365]
- 6623781: bicaudal D-related protein homolog isoform X2 [K16756]
- hook (6628469): protein hook [K16536]
- alphaTub67C (6623346): tubulin alpha-4 chain [K07374]
- 6629611: tubulin alpha chain [K07374]
- alphaTub84B (6630704): tubulin alpha-1 chain [K07374]
- alphaTub85E (6635266): tubulin alpha-2 chain isoform X2 [K07374]
- betaTub60D (6624992): tubulin beta-3 chain [K07375]
- betaTub56D (6627101): tubulin beta-1 chain [K07375]
- betaTub85D (6629945): tubulin beta-2 chain [K07375]
- betaTub97EF (6631157): tubulin beta-1 chain [K07375]
- betaTub65B (6631940): beta-Tubulin at 65B [K07375]
- gammaTub37C (6633913): tubulin gamma-2 chain [K10389]
- gammaTub23C (6634105): tubulin gamma-1 chain isoform X2 [K10389]
- Khc (6627218): kinesin heavy chain [K10396; EC 5.6.1.3]
- Klc (6622859): kinesin light chain isoform X1 [K10407]
- Klp64D (6623508): kinesin-like protein KIF3A [K10394]
- Klp68D (6623551): kinesin-like protein Klp68D [K20196]
- Kap3 (26530480): kinesin-associated protein 3 isoform X3 [K25388]
- unc-104 (6625656): kinesin-like protein unc-104 [K10392]
- 6625486: uncharacterized protein [K17914]
- Khc-73 (6625585): kinesin-like protein KIF13A isoform X1 [K17914]
- neb (6634000): kinesin-like protein KIF14 [K17915]
- Klp98A (6629666): kinesin-like protein Klp98A isoform X1 [K17916]
- 6633326: chromosome-associated kinesin KIF4A [K10395]
- Klp3A (6633328): chromosome-associated kinesin KIF4A [K10395]
- Klp31E (6627423): kinesin-like protein KIF21A isoform X1 [K24185]
- Klp61F (6622805): kinesin-like protein Klp61F [K10398]
- sub (6625813): kinesin-like protein subito [K10402]
- pav (6623691): kinesin-like protein KIF23 [K17387]
- Klp67A (6622704): kinesin-like protein KIF18A [K10401]
- Kif19A (6630004): kinesin-like protein KIF19 isoform X1 [K26157]
- 6628424: kinesin-like protein GA13060 [K10404]
- Klp54D (6627242): kinesin-like protein KIF12 isoform X2 [K10399]
- Klp10A (6633321): kinesin-like protein Klp10A isoform X1 [K10393]
- Myo61F (6622706): unconventional myosin IC isoform X1 [K10356]
- Myo31DF (6627978): unconventional myosin ID isoform X1 [K10356]
- Myo95E (6635149): unconventional myosin-Ia isoform X2 [K10356]
- ninaC (6628629): neither inactivation nor afterpotential protein C [K08834; EC 2.7.11.1]
- didum (6624817): unconventional myosin-Va isoform X1 [K10357]
- jar (6630523): myosin heavy chain 95F isoform X3 [K10358]
- ck (6628515): myosin-VIIa [K10359]
- Myo28B1 (6635620): myosin-VIIa [K10359]
- Myo10A (6634573): unconventional myosin-XV isoform X1 [K10361]
- Mhcl (6630811): unconventional myosin-XVIIIa isoform X1 [K10362]
- Mhc (6627927): myosin heavy chain, muscle isoform X11 [K17751]
- zip (6625208): myosin heavy chain, non-muscle isoform X1 [K10352]
- Mlc-c (6633431): myosin-2 essential light chain isoform X2 [K12751]
- 6629928: calmodulin [K12757]
- sqh (6633661): myosin regulatory light chain sqh [K12757]
- Act57B (116650918): actin-57B [K05692]
- Act79B (6623693): actin, larval muscle [K05692]
- Act88F (6631018): actin, indirect flight muscle [K05692]
- Act87E (6633127): actin-87E [K05692]
- Act42A (6635861): actin-42A [K05692]
- Act5C (6636049): actin-5C [K05692]
- up (6631784): troponin T, skeletal muscle isoform X11 [K12046]
- Tm1 (6630099): tropomyosin-1, isoforms 33/34 isoform X24 [K10373]
- Tm2 (6630098): tropomyosin-2 [K10374]
